Lipoic acid metabolism - Capnocytophaga haemolytica
KEGG pathway chg00785
Organism: Capnocytophaga haemolytica (Prokaryotes > Bacteria > Bacteroidota > Capnocytophaga)
Projected from a reference pathway through KEGG orthologs, so not all of it need apply to this organism.
Class: Metabolism > Metabolism of cofactors and vitamins

[Pyruvate oxidation, pyruvate => acetyl-CoA (module M00307, complete in this genome)]
(1) Pyruvate + Thiamin diphosphate => 2-(alpha-Hydroxyethyl)thiamine diphosphate. Pyruvate + Thiamin diphosphate <=> 2-(alpha-Hydroxyethyl)thiamine diphosphate + CO2 (R00014, EC 1.2.4.1). Catalysed by pyruvate dehydrogenase E1 component subunit alpha: AXF12_08395; pyruvate dehydrogenase E1 component subunit beta: AXF12_11685.
(2) 2-(alpha-Hydroxyethyl)thiamine diphosphate + Enzyme N6-(lipoyl)lysine <=> [Dihydrolipoyllysine-residue acetyltransferase] S-acetyldihydrolipoyllysine + Thiamin diphosphate (R03270, EC 1.2.4.1). Catalysed by pyruvate dehydrogenase E1 component subunit alpha: AXF12_08395; pyruvate dehydrogenase E1 component subunit beta: AXF12_11685.
(3) [Dihydrolipoyllysine-residue acetyltransferase] S-acetyldihydrolipoyllysine => Acetyl-CoA + Enzyme N6-(dihydrolipoyl)lysine. Acetyl-CoA + Enzyme N6-(dihydrolipoyl)lysine <=> CoA + [Dihydrolipoyllysine-residue acetyltransferase] S-acetyldihydrolipoyllysine (R02569, EC 2.3.1.12). Catalysed by pyruvate dehydrogenase E2 component (dihydrolipoyllysine-residue acetyltransferase): AXF12_08390.
* Alternative to steps 1-3: Pyruvate => Acetyl-CoA. Pyruvate + CoA + NAD+ <=> Acetyl-CoA + CO2 + NADH + H+ (R00209, EC 1.2.1.104). Catalysed by pyruvate dehydrogenase E1 component subunit alpha: AXF12_08395; pyruvate dehydrogenase E1 component subunit beta: AXF12_11685; dihydrolipoyl dehydrogenase: AXF12_08495, AXF12_05270; pyruvate dehydrogenase E2 component (dihydrolipoyllysine-residue acetyltransferase): AXF12_08390.
(4) Enzyme N6-(dihydrolipoyl)lysine <=> Enzyme N6-(lipoyl)lysine. Enzyme N6-(dihydrolipoyl)lysine + NAD+ <=> Enzyme N6-(lipoyl)lysine + NADH + H+ (R07618, EC 1.8.1.4). Catalysed by dihydrolipoyl dehydrogenase: AXF12_08495, AXF12_05270.

[Lipoic acid biosynthesis, plants and bacteria, octanoyl-ACP => dihydrolipoyl-E2/H (module M00881, complete in this genome)]
(1) Octanoyl-[acp] => [Lipoyl-carrier protein E2]-N6-octanoyl-L-lysine. Octanoyl-[acp] + Lipoyl-carrier protein E2 <=> [Lipoyl-carrier protein E2]-N6-octanoyl-L-lysine + Acyl-carrier protein (R12427, EC 2.3.1.181). Catalysed by lipoyl(octanoyl) transferase: AXF12_11650, AXF12_04380.
(2) [Lipoyl-carrier protein E2]-N6-octanoyl-L-lysine => Enzyme N6-(dihydrolipoyl)lysine. [Lipoyl-carrier protein E2]-N6-octanoyl-L-lysine + [Fe-S] cluster scaffold protein carrying a [4Fe-4S]2+ cluster + 2 S-Adenosyl-L-methionine + 2 Reduced [2Fe-2S] ferredoxin + 8 H+ <=> Enzyme N6-(dihydrolipoyl)lysine + [Fe-S] cluster scaffold protein + 2 Hydrogen sulfide + 4 Fe2+ + 2 L-Methionine + 2 5'-Deoxyadenosine + 2 Oxidized [2Fe-2S] ferredoxin (R12423, EC 2.8.1.8). Catalysed by lipoyl synthase: AXF12_07175.
(3) From the substrate of step 1: Octanoyl-[acp] => [Glycine cleavage system H]-N6-octanoyl-L-lysine. Octanoyl-[acp] + Glycine cleavage system H <=> [Glycine cleavage system H]-N6-octanoyl-L-lysine + Acyl-carrier protein (R12428, EC 2.3.1.181). Catalysed by lipoyl(octanoyl) transferase: AXF12_11650, AXF12_04380.
(4) [Glycine cleavage system H]-N6-octanoyl-L-lysine => Dihydrolipoylprotein. [Glycine cleavage system H]-N6-octanoyl-L-lysine + [Fe-S] cluster scaffold protein carrying a [4Fe-4S]2+ cluster + 2 S-Adenosyl-L-methionine + 2 Reduced [2Fe-2S] ferredoxin + 8 H+ <=> Dihydrolipoylprotein + [Fe-S] cluster scaffold protein + 2 Hydrogen sulfide + 4 Fe2+ + 2 L-Methionine + 2 5'-Deoxyadenosine + 2 Oxidized [2Fe-2S] ferredoxin (R12424, EC 2.8.1.8). Catalysed by lipoyl synthase: AXF12_07175.

[Glycine cleavage system (module M00621, complete in this genome)]
(1) Glycine + Lipoylprotein <=> [Protein]-S8-aminomethyldihydrolipoyllysine + CO2 (R03425, EC 1.4.4.2). Catalysed by glycine cleavage system P protein (glycine dehydrogenase): AXF12_11165.
(2) [Protein]-S8-aminomethyldihydrolipoyllysine + Tetrahydrofolate <=> Dihydrolipoylprotein + 5,10-Methylenetetrahydrofolate + Ammonia (R04125, EC 2.1.2.10). Catalysed by glycine cleavage system T protein (aminomethyltransferase): AXF12_04120.
(3) Dihydrolipoylprotein <=> Lipoylprotein. Dihydrolipoylprotein + NAD+ <=> Lipoylprotein + NADH + H+ (R03815, EC 1.8.1.4). Catalysed by dihydrolipoyl dehydrogenase: AXF12_08495, AXF12_05270.
(4) From the substrate of step 2: Glycine + Tetrahydrofolate => Ammonia + 5,10-Methylenetetrahydrofolate. Glycine + Tetrahydrofolate + NAD+ <=> 5,10-Methylenetetrahydrofolate + Ammonia + CO2 + NADH + H+ (R01221, EC 1.4.1.27). Catalysed by glycine cleavage system P protein (glycine dehydrogenase): AXF12_11165; dihydrolipoyl dehydrogenase: AXF12_08495, AXF12_05270; glycine cleavage system T protein (aminomethyltransferase): AXF12_04120; glycine cleavage system H protein: AXF12_04895.

[Further reactions]
* 2-Oxoglutarate + Thiamin diphosphate => 3-Carboxy-1-hydroxypropyl-ThPP. 2-Oxoglutarate + Thiamin diphosphate <=> 3-Carboxy-1-hydroxypropyl-ThPP + CO2 (R00621, EC 1.2.4.2). Catalysed by 2-oxoglutarate dehydrogenase E1 component: AXF12_11155.
* 3-Carboxy-1-hydroxypropyl-ThPP + Enzyme N6-(lipoyl)lysine <=> [Dihydrolipoyllysine-residue succinyltransferase] S-succinyldihydrolipoyllysine + Thiamin diphosphate (R03316, EC 1.2.4.2). Catalysed by 2-oxoglutarate dehydrogenase E1 component: AXF12_11155.
* [Dihydrolipoyllysine-residue succinyltransferase] S-glutaryldihydrolipoyllysine => Enzyme N6-(dihydrolipoyl)lysine + Glutaryl-CoA. Glutaryl-CoA + Enzyme N6-(dihydrolipoyl)lysine <=> CoA + [Dihydrolipoyllysine-residue succinyltransferase] S-glutaryldihydrolipoyllysine (R02571, EC 2.3.1.61). Catalysed by 2-oxoglutarate dehydrogenase E2 component (dihydrolipoamide succinyltransferase): AXF12_11140, AXF12_06090.
* [Dihydrolipoyllysine-residue succinyltransferase] S-succinyldihydrolipoyllysine => Succinyl-CoA + Enzyme N6-(dihydrolipoyl)lysine. Succinyl-CoA + Enzyme N6-(dihydrolipoyl)lysine <=> CoA + [Dihydrolipoyllysine-residue succinyltransferase] S-succinyldihydrolipoyllysine (R02570, EC 2.3.1.61). Catalysed by 2-oxoglutarate dehydrogenase E2 component (dihydrolipoamide succinyltransferase): AXF12_11140, AXF12_06090.

[Modules complete in this genome]
* Glycine cleavage system (M00621)
* Pyruvate oxidation, pyruvate => acetyl-CoA (M00307)
* Lipoic acid biosynthesis, plants and bacteria, octanoyl-ACP => dihydrolipoyl-E2/H (M00881)
